Organism: Saccharum spontaneum
Source: WildsugarcaneCyc enzyme list, placed on PMN pathways by enzyme name (computationally predicted pathway/genome database)

Reaction steps:
1. L-glutamine + H2O => L-glutamate + ammonia + H+ (EC 3.5.1.38, 3.5.1.2)
   enzyme: glutaminase, encoded by SSPON.02G0029290-3D, SSPON.01G0054230-1C, SSPON.04G0019340-3C, SSPON.01G0024310-1A, SSPON.01G0025950-1A, SSPON.01G0024310-3C, SSPON.03G0009080-1A, SSPON.03G0010050-1A, SSPON.03G0012910-1A, SSPON.01G0057210-1D, SSPON.01G0038840-1P, SSPON.01G0038840-2D, SSPON.01G0054230-2D, SSPON.01G0024310-4D, SSPON.01G0025950-3D, SSPON.03G0009080-2B, SSPON.02G0001660-1A, SSPON.02G0001660-1P, SSPON.05G0013940-1A, SSPON.05G0013950-1A, SSPON.05G0013980-1A, SSPON.02G0007640-1A, SSPON.06G0013500-4D, SSPON.06G0014920-3D, SSPON.06G0015180-1P, SSPON.01G0037840-1P, SSPON.06G0015180-3D, SSPON.05G0019820-1A, SSPON.05G0022390-1B, SSPON.01G0038840-1B, SSPON.07G0001680-1A, SSPON.03G0032520-1B, SSPON.07G0002560-1A, SSPON.07G0001680-1P, SSPON.03G0012910-2B, SSPON.07G0006130-1A, SSPON.05G0027250-1B, SSPON.05G0019820-2B, SSPON.07G0016690-1A, SSPON.03G0009080-1P, SSPON.07G0001680-2B, SSPON.01G0024310-2B, SSPON.07G0021890-1B, SSPON.02G0026110-1A, SSPON.02G0028480-1A, SSPON.01G0025950-2B, SSPON.03G0037190-1B, SSPON.02G0029290-1A, SSPON.05G0013940-1P, SSPON.05G0013940-2C, SSPON.05G0027250-1P, SSPON.05G0027250-2C, SSPON.05G0033820-1C, SSPON.05G0018630-2C, SSPON.02G0001660-2B, SSPON.05G0002190-1P, SSPON.05G0022380-1P, SSPON.05G0022380-2D, SSPON.05G0036600-1C, SSPON.05G0036610-1C, SSPON.05G0036620-1C, SSPON.05G0036630-1C, SSPON.07G0016690-1P, SSPON.07G0016690-2C, SSPON.01G0037840-1B, SSPON.03G0009080-2P, SSPON.07G0002550-3C, SSPON.01G0037840-2C, SSPON.01G0037840-2P, SSPON.03G0009070-2C, SSPON.03G0009080-3C, SSPON.03G0010050-2C, SSPON.03G0010050-3D, SSPON.02G0038170-1B, SSPON.07G0016690-3D, SSPON.03G0032520-2C, SSPON.01G0024310-1P, SSPON.03G0012910-3C, SSPON.02G0026110-2B, SSPON.06G0014920-1A, SSPON.06G0015180-1A, SSPON.03G0037190-2C, SSPON.08G0010330-1A, SSPON.06G0015180-2B, SSPON.03G0009080-4D, SSPON.08G0010330-2B, SSPON.07G0001680-3D, SSPON.07G0002560-2D, SSPON.02G0049000-1C, SSPON.08G0021490-1B, SSPON.01G0000020-1A, SSPON.03G0032520-3D, SSPON.06G0014920-2C, SSPON.03G0047280-1D, SSPON.02G0026110-3C, SSPON.02G0029290-1P, SSPON.02G0028480-2C, SSPON.02G0029290-2C, SSPON.08G0010330-1P, SSPON.08G0010340-1P, SSPON.08G0021490-2D, SSPON.02G0038170-2D, SSPON.02G0056070-1D, SSPON.04G0019340-1A, SSPON.04G0019340-2B, SSPON.02G0026110-4D
2. L-glutamate + ATP => γ-L-glutamyl 5-phosphate + ADP (EC 2.7.2.11)
   enzyme: glutamate 5-kinase, encoded by SSPON.03G0002750-1A, SSPON.07G0006600-2B, SSPON.07G0006580-1A, SSPON.07G0006600-1A, SSPON.07G0006580-2B, SSPON.07G0023330-1B, SSPON.03G0002750-2C, SSPON.03G0002750-1P, SSPON.03G0002750-3D
3. γ-L-glutamyl 5-phosphate + NADPH + H+ => L-glutamate 5-semialdehyde + phosphate + NADP+ (EC 1.2.1.41)
   enzyme: glutamate-5-semialdehyde dehydrogenase, encoded by SSPON.03G0002750-1A, SSPON.07G0006600-2B, SSPON.07G0006580-1A, SSPON.07G0006600-1A, SSPON.07G0006580-2B, SSPON.07G0023330-1B, SSPON.03G0002750-2C, SSPON.03G0002750-1P, SSPON.03G0002750-3D
4. an electron-transfer quinone + L-proline [in] => an electron-transfer quinol + H+ [in] + (S)-1-pyrroline-5-carboxylate [in] (EC 1.5.5.2; location: inner membrane (sensu Gram-negative Bacteria))
   enzyme: proline dehydrogenase, encoded by SSPON.01G0014000-3D, SSPON.01G0014000-2B, SSPON.01G0014000-1A
5. H+ + H2O + (S)-1-pyrroline-5-carboxylate <=> L-glutamate 5-semialdehyde (spontaneous)
6. L-glutamate + L-glutamate 5-semialdehyde => L-ornithine + 2-oxoglutarate (EC 2.6.1.13)
   enzyme: ornithine aminotransferase, encoded by SSPON.01G0024190-1A, SSPON.01G0024190-1P, SSPON.01G0024190-3C, SSPON.01G0026110-1A, SSPON.01G0024190-4D, SSPON.01G0026110-2B, SSPON.07G0029530-1B
   follows step 3
7. H2O + L-arginine => urea + L-ornithine (EC 3.5.3.1)
   enzyme: arginase, encoded by SSPON.05G0015190-1A, SSPON.05G0015200-1A, SSPON.05G0015190-2B, SSPON.05G0015190-3C, SSPON.05G0015190-4D
8. L-ornithine + carbamoyl phosphate <=> H+ + L-citrulline + phosphate (EC 2.1.3.3)
   enzyme: ornithine carbamoyltransferase, encoded by SSPON.04G0005370-4D, SSPON.04G0005370-1A, SSPON.04G0005370-2B, SSPON.04G0005370-3C
   follows step 6

Genes (134): SSPON.02G0029290-3D, SSPON.01G0054230-1C, SSPON.04G0019340-3C, SSPON.01G0024310-1A, SSPON.01G0025950-1A, SSPON.01G0024310-3C, SSPON.03G0009080-1A, SSPON.03G0010050-1A, SSPON.03G0012910-1A, SSPON.01G0057210-1D, SSPON.01G0038840-1P, SSPON.01G0038840-2D, SSPON.01G0054230-2D, SSPON.01G0024310-4D, SSPON.01G0025950-3D, SSPON.03G0009080-2B, SSPON.02G0001660-1A, SSPON.02G0001660-1P, SSPON.05G0013940-1A, SSPON.05G0013950-1A, SSPON.05G0013980-1A, SSPON.02G0007640-1A, SSPON.06G0013500-4D, SSPON.06G0014920-3D, SSPON.06G0015180-1P, SSPON.01G0037840-1P, SSPON.06G0015180-3D, SSPON.05G0019820-1A, SSPON.05G0022390-1B, SSPON.01G0038840-1B, SSPON.07G0001680-1A, SSPON.03G0032520-1B, SSPON.07G0002560-1A, SSPON.07G0001680-1P, SSPON.03G0012910-2B, SSPON.07G0006130-1A, SSPON.05G0027250-1B, SSPON.05G0019820-2B, SSPON.07G0016690-1A, SSPON.03G0009080-1P, SSPON.07G0001680-2B, SSPON.01G0024310-2B, SSPON.07G0021890-1B, SSPON.02G0026110-1A, SSPON.02G0028480-1A, SSPON.01G0025950-2B, SSPON.03G0037190-1B, SSPON.02G0029290-1A, SSPON.05G0013940-1P, SSPON.05G0013940-2C, SSPON.05G0027250-1P, SSPON.05G0027250-2C, SSPON.05G0033820-1C, SSPON.05G0018630-2C, SSPON.02G0001660-2B, SSPON.05G0002190-1P, SSPON.05G0022380-1P, SSPON.05G0022380-2D, SSPON.05G0036600-1C, SSPON.05G0036610-1C, SSPON.05G0036620-1C, SSPON.05G0036630-1C, SSPON.07G0016690-1P, SSPON.07G0016690-2C, SSPON.01G0037840-1B, SSPON.03G0009080-2P, SSPON.07G0002550-3C, SSPON.01G0037840-2C, SSPON.01G0037840-2P, SSPON.03G0009070-2C, SSPON.03G0009080-3C, SSPON.03G0010050-2C, SSPON.03G0010050-3D, SSPON.02G0038170-1B, SSPON.07G0016690-3D, SSPON.03G0032520-2C, SSPON.01G0024310-1P, SSPON.03G0012910-3C, SSPON.02G0026110-2B, SSPON.06G0014920-1A, SSPON.06G0015180-1A, SSPON.03G0037190-2C, SSPON.08G0010330-1A, SSPON.06G0015180-2B, SSPON.03G0009080-4D, SSPON.08G0010330-2B, SSPON.07G0001680-3D, SSPON.07G0002560-2D, SSPON.02G0049000-1C, SSPON.08G0021490-1B, SSPON.01G0000020-1A, SSPON.03G0032520-3D, SSPON.06G0014920-2C, SSPON.03G0047280-1D, SSPON.02G0026110-3C, SSPON.02G0029290-1P, SSPON.02G0028480-2C, SSPON.02G0029290-2C, SSPON.08G0010330-1P, SSPON.08G0010340-1P, SSPON.08G0021490-2D, SSPON.02G0038170-2D, SSPON.02G0056070-1D, SSPON.04G0019340-1A, SSPON.04G0019340-2B, SSPON.02G0026110-4D, SSPON.03G0002750-1A, SSPON.07G0006600-2B, SSPON.07G0006580-1A, SSPON.07G0006600-1A, SSPON.07G0006580-2B, SSPON.07G0023330-1B, SSPON.03G0002750-2C, SSPON.03G0002750-1P, SSPON.03G0002750-3D, SSPON.01G0014000-3D, SSPON.01G0014000-2B, SSPON.01G0014000-1A, SSPON.01G0024190-1A, SSPON.01G0024190-1P, SSPON.01G0024190-3C, SSPON.01G0026110-1A, SSPON.01G0024190-4D, SSPON.01G0026110-2B, SSPON.07G0029530-1B, SSPON.05G0015190-1A, SSPON.05G0015200-1A, SSPON.05G0015190-2B, SSPON.05G0015190-3C, SSPON.05G0015190-4D, SSPON.04G0005370-4D, SSPON.04G0005370-1A, SSPON.04G0005370-2B, SSPON.04G0005370-3C

This is the pathway L-citrulline biosynthesis

Identifier: CITRULBIO-PWY
Pathway class: L-citrulline Biosynthesis
Linked pathways: L-proline -> L-proline biosynthesis I; L-glutamine -> L-glutamine biosynthesis I
Evidence in the reference record: computational

Summary (from the reference record of this pathway):
General Information: L-citrulline is a non-standard amino acid that is not normally incorporated into proteins during protein synthesis. The name citrulline was coined in 1930 from Citrullus lanatus var lanatus, the Latin name of the watermelon, from which it was first isolated. Citrulline might be an import metabolite involved in the shuttling of nitrogen between the mitochondrion and chloroplast. The existence of an ornithine-citrulline shuttle has been speculated. This shuttle would allow the safe transport of the toxic metabolite ammonia in the form of amino acids. The ornithine-citrulline shuttle also provides a means for the transport of carbon dioxide from mitochondria to plastids [PMID 16143558]. L-ornithine is an important precursor in the biosynthesis of polyamines. Note on the pathway's relevance in Arabidopsis: To the best of our knowledge, the pathway presented here has not been confirmed although all the steps of which it is composed have enzymes associated to them (experimentally demonstrated or not). For this reason, we have kept this pathway in the database until further evidence proves or disprove its existence. In plants, the conversion of L-glutamate to L-glutamate-5-semialdehyde is catalyzed by a bifunctional enzyme, δ1-pyrroline-5-carboxylate synthetase, that has both γ-glutamyl kinase and γ-glutamyl phosphate reductase activities [PMID 9223347].
